A KEGG organism pathway
Organism: Paracoccus sanguinis (Prokaryotes > Bacteria > Alphaproteobacteria > Paracoccus)
Derived from the reference map by orthology, which does not show that the pathway is active here.

## Reactions
  L-Selenocysteine => L-Alanine + Hydrogen selenide. L-Selenocysteine + Reduced acceptor <=> Hydrogen selenide + L-Alanine + Acceptor (R03599, EC 4.4.1.16). Catalysed by cysteine desulfurase / selenocysteine lyase: HGN31_12455.
  Hydrogen selenide => Selenophosphoric acid. ATP + Hydrogen selenide + H2O <=> AMP + Selenophosphoric acid + Orthophosphate (R03595, EC 2.7.9.3). Catalysed by selenide, water dikinase: selD (HGN31_08225).
  L-Seryl-tRNA(Sec) + Selenophosphoric acid => L-Selenocysteinyl-tRNA(Sec). L-Seryl-tRNA(Sec) + Selenophosphoric acid <=> L-Selenocysteinyl-tRNA(Sec) + Orthophosphate (R08219, EC 2.9.1.1). Catalysed by L-seryl-tRNA(Ser) seleniumtransferase: HGN31_08190.
  Selenate => Adenylyl selenate. ATP + Selenate <=> Diphosphate + Adenylyl selenate (R04929, EC 2.7.7.4). Catalysed by sulfate adenylyltransferase: HGN31_02740.
  L-Selenocystathionine => Selenohomocysteine. L-Selenocystathionine + H2O <=> Selenohomocysteine + Ammonia + Pyruvate (R04941, EC 4.4.1.13). Catalysed by cysteine-S-conjugate beta-lyase: HGN31_08320.
  Selenohomocysteine => L-Selenomethionine. Selenohomocysteine + 5-Methyltetrahydropteroyltri-L-glutamate <=> L-Selenomethionine + Tetrahydropteroyltri-L-glutamate (R09365, EC 2.1.1.13). Catalysed by 5-methyltetrahydrofolate--homocysteine methyltransferase: metH (HGN31_02220).
  L-Selenomethionine => Selenomethionyl-tRNA(Met). ATP + L-Selenomethionine + tRNA(Met) <=> AMP + Diphosphate + Selenomethionyl-tRNA(Met) (R04773, EC 6.1.1.10). Catalysed by methionyl-tRNA synthetase: HGN31_05075.
  Selenite => Hydrogen selenide. Hydrogen selenide + 3 NADP+ + 3 H2O <=> Selenite + 3 NADPH + 5 H+ (R03596, EC 1.8.1.9). Catalysed by thioredoxin reductase (NADPH): trxB (HGN31_02745), HGN31_14190.
  Methylselenic acid => Methaneselenol. 2 NADPH + 2 H+ + Methylselenic acid <=> 2 NADP+ + 2 H2O + Methaneselenol (R09372, EC 1.8.1.9). Catalysed by thioredoxin reductase (NADPH): trxB, HGN31_14190.

This pathway is Selenocompound metabolism - Paracoccus sanguinis.
KEGG pathway psan00450
Class: Metabolism > Metabolism of other amino acids
